Lipopolysaccharide Biosynthesis / Recycling in Sporolactobacillus nakayamae ATCC 700379
Subsystem of EMBL GEMs Sporolactobacillus nakayamae ATCC 700379, a genome-scale metabolic model of Sporolactobacillus nakayamae ATCC 700379. It holds 19 reactions and 1 gene.
The model file names no subsystems; reactions are grouped by the subsystem or pathway that their identifiers have in BiGG, VMH, KEGG or MetaCyc, so a group may be only a fragment of its pathway.

1. 3-deoxy -D-manno-octulosonic -acid 8-phosphate synthase, EC 2.5.1.55
   D-Arabinose 5-phosphate + H2O + Phosphoenolpyruvate -> 3-Deoxy-D-manno-octulosonate 8-phosphate + Phosphate  (cytosol)

2. 3-deoxy-manno-octulosonate-8-phosphatase, EC 3.1.3.45
   H2O + 3-Deoxy-D-manno-octulosonate 8-phosphate -> 3-Deoxy-D-manno-2-octulosonate + Phosphate  (cytosol)

3. 3-deoxy-manno-octulosonate cytidylyltransferase, EC 2.7.7.38
   CTP + 3-Deoxy-D-manno-2-octulosonate -> CMP-3-deoxy-D-manno-octulosonate + Diphosphate  (cytosol)

4. 3-deoxy-D-manno-octulosonic acid transferase, EC 2.4.99.12
   CMP-3-deoxy-D-manno-octulosonate + 2,3,2'3'-Tetrakis(beta-hydroxymyristoyl)-D-glucosaminyl-1,6-beta-D-glucosamine 1,4'-bisphosphate -> CMP + H+ + KDO-lipid IV(A)  (cytosol)

5. 3-deoxy-D-manno-octulosonic acid transferase, EC 2.4.99.13
   CMP-3-deoxy-D-manno-octulosonate + KDO-lipid IV(A) -> CMP + H+ + KDO(2)-lipid IV(A)  (cytosol)

6. Endotoxin Synthesis (palmitoleoyl ACP)
   Cis-hexadec-9-enoyl-[acyl-carrier protein] (n-C16:1) + KDO(2)-lipid IV(A) -> Acyl carrier protein + KDO(2)-lipid IV(A) with palmitoleoyl  (cytosol)

7. UDP-N-acetylglucosamine acyltransferase, EC 2.3.1.129
   (R)-3-Hydroxytetradecanoyl-[acyl-carrier protein] + UDP-N-acetyl-D-glucosamine <-> Acyl carrier protein + UDP-3-O-(3-hydroxytetradecanoyl)-N-acetylglucosamine  (cytosol)

8. UDP-3-O-acetylglucosamine deacetylase, EC 3.5.1.108
   H2O + UDP-3-O-(3-hydroxytetradecanoyl)-N-acetylglucosamine -> Acetate + UDP-3-O-(3-hydroxytetradecanoyl)-D-glucosamine  (cytosol)

9. UDP-3-O-(3-hydroxymyristoyl)glucosamine acyltransferase, EC 2.3.1.191
   (R)-3-Hydroxytetradecanoyl-[acyl-carrier protein] + UDP-3-O-(3-hydroxytetradecanoyl)-D-glucosamine -> Acyl carrier protein + H+ + UDP-2,3-bis(3-hydroxytetradecanoyl)glucosamine  (cytosol)

10. Lipid A disaccaride synthase, EC 2.4.1.182
   2,3-Bis(3-hydroxytetradecanoyl)-beta-D-glucosaminyl 1-phosphate + UDP-2,3-bis(3-hydroxytetradecanoyl)glucosamine -> H+ + Lipid A Disaccharide + UDP  (cytosol)

11. Tetraacyldisaccharide 4'kinase, EC 2.7.1.130
   ATP + Lipid A Disaccharide -> ADP + H+ + 2,3,2'3'-Tetrakis(beta-hydroxymyristoyl)-D-glucosaminyl-1,6-beta-D-glucosamine 1,4'-bisphosphate  (cytosol)

12. UDP-sugar hydrolase, EC 3.6.1.54
   H2O + UDP-2,3-bis(3-hydroxytetradecanoyl)glucosamine -> 2 H+ + 2,3-Bis(3-hydroxytetradecanoyl)-beta-D-glucosaminyl 1-phosphate + UMP  (cytosol)

13. Endotoxin Synthesis (myristoyl transferase)
   KDO(2)-lipid IV(A) with palmitoleoyl + Myristoyl-ACP (n-C14:0ACP) -> Acyl carrier protein + Cold adapted KDO(2)-lipid (A)  (cytosol)

14. Lipid (cold) A transport via ABC system (periplasm)
   ATP [cytosol] + H2O [cytosol] + Cold adapted KDO(2)-lipid (A) [cytosol] -> ADP [cytosol] + H+ [cytosol] + Phosphate [cytosol] + Cold adapted KDO(2)-lipid (A) [periplasm]
   Genes: WP_093671675.1

15. Cold lipid A transport via vector (periplasm to extracellular)
   Cold adapted KDO(2)-lipid (A) [periplasm] -> Cold adapted KDO(2)-lipid (A) [extracellular space]

16. Galactosyltransferase LPS O antigen biosynthesis
   Undecaprenyl phosphate + UDPgalactose -> UMP + Undecaprenyl-diphosphate-galactose  (cytosol)

17. Rhamnosyl transferase LPS O antigen biosynthesis
   DTDP-L-rhamnose + Undecaprenyl-diphosphate-galactose -> DTDP + H+ + Undecaprenyl-diphosphate-galactose-rhamnose  (cytosol)

18. Mannosyl transferase LPS O antigen biosynthesis
   GDP-D-mannose + Undecaprenyl-diphosphate-galactose-rhamnose -> GDP + H+ + Undecaprenyl-diphosphate-galactose-rhamnose-mannose  (cytosol)

19. Abequosyl transferase LPS O antigen biosynthesis
   Undecaprenyl-diphosphate-galactose-rhamnose-mannose + CDP-abequose -> CDP + H+ + Undecaprenyl diphosphate galactose-rhamnose-mannose-abequose  (cytosol)